methylerythritol phosphate pathway I in Pleurocladia lacustris
Subsystem of phaeogem Pleurocladia lacustris, a genome-scale metabolic model of Pleurocladia lacustris. It holds 9 reactions and 13 genes.

- H+ + 2-C-methyl-D-erythritol 4-phosphate + CTP → 4-(cytidine 5'-diphospho)-2-C-methyl-D-erythritol + diphosphate in the cytosol. CTP: 2-C-Methyl-D-erythritol 4-phosphate cytidylyltransferase, encoded by P_lacustris_contig9_15474_1.
- 4-(cytidine 5'-diphospho)-2-C-methyl-D-erythritol + ATP → H+ + 2-phospho-4-(cytidine 5'-diphospho)-2-C-methyl-D-erythritol + ADP in the cytosol. ATP: 4-(Cytidine 5'-diphospho)-2-C-methyl-D-erythritol, encoded by P_lacustris_contig587_12357_1.
- 2-phospho-4-(cytidine 5'-diphospho)-2-C-methyl-D-erythritol → 2-C-methyl-D-erythritol-2,4-cyclodiphosphate + CMP in the cytosol. 2-Phospho-4-(cytidine 5'-diphospho)-2-C-methyl-D-erythritol, encoded by P_lacustris_contig72_13821_1.
- 2-C-methyl-D-erythritol-2,4-cyclodiphosphate + a reduced flavodoxin → (E)-4-hydroxy-3-methylbut-2-en-1-yl diphosphate + an oxidized flavodoxin + H2O + H+ in the cytosol. RXN-15878, encoded by P_lacustris_contig784_14430_1.
- (E)-4-hydroxy-3-methylbut-2-en-1-yl diphosphate + 2 a reduced ferredoxin [iron-sulfur] cluster + 2 H+ → 3-methylbut-3-en-1-yl diphosphate + 2 an oxidized ferredoxin [iron-sulfur] cluster + H2O in the cytosol. isopentenyl-diphosphate:NAD(P)+ oxidoreductase, encoded by (P_lacustris_contig41_10122_1) or (P_lacustris_contig198_5609_1).
- 3-methylbut-3-en-1-yl diphosphate ⇌ prenyl diphosphate in the cytosol. Isopentenyl-diphosphate delta3-delta2-isomerase, encoded by (P_lacustris_contig917_15618_1) or (P_lacustris_contig590_12404_1) or (P_lacustris_contig895_15417_1).
- (E)-4-hydroxy-3-methylbut-2-en-1-yl diphosphate + 2 a reduced ferredoxin [iron-sulfur] cluster + 2 H+ → prenyl diphosphate + 2 an oxidized ferredoxin [iron-sulfur] cluster + H2O in the cytosol. dimethyallyl diphosphate:NADP+ oxidoreductase, encoded by (P_lacustris_contig198_5609_1) or (P_lacustris_contig41_10122_1).
- 2-C-methyl-D-erythritol 4-phosphate + NADP+ ⇌ 1-deoxy-D-xylulose 5-phosphate + NADPH + H+ in the cytosol. 1-Deoxy-D-xylulose-5-phosphate isomeroreductase, encoded by P_lacustris_contig9_15442_1.
- H+ + pyruvate + D-glyceraldehyde 3-phosphate → 1-deoxy-D-xylulose 5-phosphate + CO2 in the cytosol. 1-Deoxy-D-xylulose-5-phosphate pyruvate-lyase (carboxylating), encoded by (P_lacustris_contig338_9102_1) or (P_lacustris_contig1117_957_1) or (P_lacustris_contig162_4000_1).

Genes: P_lacustris_contig587_12357_1, P_lacustris_contig9_15474_1, P_lacustris_contig9_15442_1, P_lacustris_contig338_9102_1, P_lacustris_contig1117_957_1, P_lacustris_contig162_4000_1, P_lacustris_contig917_15618_1, P_lacustris_contig590_12404_1, P_lacustris_contig895_15417_1, P_lacustris_contig41_10122_1, P_lacustris_contig198_5609_1, P_lacustris_contig784_14430_1, P_lacustris_contig72_13821_1